A KEGG organism pathway
Organism: Sphingomonas naphthae (Prokaryotes > Bacteria > Alphaproteobacteria > Sphingomonas)
The steps and any description are KEGG's general ones. This genome's genes are matched to them by orthology.

[Reactions]
  L-Asparaginyl-tRNA(Asn) => L-Aspartyl-tRNA(Asn). L-Asparaginyl-tRNA(Asn) + L-Glutamate + Orthophosphate + ADP <=> L-Aspartyl-tRNA(Asn) + L-Glutamine + ATP + H2O (R04212, EC 6.3.5.6). Catalysed by aspartyl-tRNA(Asn)/glutamyl-tRNA(Gln) amidotransferase subunit A: PQ455_00420, gatA (PQ455_13955); aspartyl-tRNA(Asn)/glutamyl-tRNA(Gln) amidotransferase subunit B: gatB (PQ455_13970); aspartyl-tRNA(Asn)/glutamyl-tRNA(Gln) amidotransferase subunit C: gatC (PQ455_13950).
  Glutaminyl-tRNA => L-Glutamyl-tRNA(Gln). Glutaminyl-tRNA + L-Glutamate + Orthophosphate + ADP <=> L-Glutamyl-tRNA(Gln) + L-Glutamine + ATP + H2O (R03905, EC 6.3.5.7). Catalysed by aspartyl-tRNA(Asn)/glutamyl-tRNA(Gln) amidotransferase subunit A: PQ455_00420, gatA; aspartyl-tRNA(Asn)/glutamyl-tRNA(Gln) amidotransferase subunit B: gatB; aspartyl-tRNA(Asn)/glutamyl-tRNA(Gln) amidotransferase subunit C: gatC.
  L-Glutamate => L-Glutamyl-tRNA(Glu). tRNA(Glu) + L-Glutamate + ATP <=> L-Glutamyl-tRNA(Glu) + Diphosphate + AMP (R05578, EC 6.1.1.17). Catalysed by glutamyl-tRNA synthetase: gltX (PQ455_09010), PQ455_15305.

[Other genes on the map]
  PQ455_06155: tRNA-Ala [K14218]
  PQ455_09390: tRNA-Ala [K14218]
  PQ455_15960: tRNA-Ala [K14218]
  PQ455_16140: tRNA-Ala [K14218]
  PQ455_05540: tRNA-Arg [K14219]
  PQ455_10635: tRNA-Arg [K14219]
  PQ455_10795: tRNA-Arg [K14219]
  PQ455_14360: tRNA-Arg [K14219]
  PQ455_01685: tRNA-Asn [K14220]
  PQ455_10005: tRNA-Asp [K14221]
  PQ455_15480: tRNA-Cys [K14222]
  PQ455_01875: tRNA-Gln [K14223]
  PQ455_03795: tRNA-Gln [K14223]
  PQ455_00785: tRNA-Glu [K14224]
  PQ455_07815: tRNA-Glu [K14224]
  PQ455_02910: tRNA-Gly [K14225]
  PQ455_16705: tRNA-Gly [K14225]
  PQ455_17095: tRNA-Gly [K14225]
  PQ455_12060: tRNA-His [K14226]
  PQ455_15965: tRNA-Ile [K14227]
  PQ455_16145: tRNA-Ile [K14227]
  PQ455_01055: tRNA-Leu [K14228]
  PQ455_01860: tRNA-Leu [K14228]
  PQ455_02950: tRNA-Leu [K14228]
  PQ455_03325: tRNA-Leu [K14228]
  PQ455_06125: tRNA-Leu [K14228]
  PQ455_17210: tRNA-Lys [K14229]
  PQ455_10275: tRNA-Met [K14230]
  PQ455_15495: tRNA-Ile [K14230]
  PQ455_15945: tRNA-Met [K14230]
  PQ455_16125: tRNA-Met [K14230]
  PQ455_15395: tRNA-Phe [K14231]
  PQ455_04825: tRNA-Pro [K14232]
  PQ455_07105: tRNA-Pro [K14232]
  PQ455_17315: tRNA-Pro [K14232]
  PQ455_04760: tRNA-Ser [K14233]
  PQ455_07260: tRNA-Ser [K14233]
  PQ455_10930: tRNA-Ser [K14233]
  PQ455_12440: tRNA-Ser [K14233]
  PQ455_00815: tRNA-Thr [K14234]
  PQ455_03280: tRNA-Thr [K14234]
  PQ455_16085: tRNA-Thr [K14234]
  PQ455_01275: tRNA-Trp [K14235]
  PQ455_16760: tRNA-Tyr [K14236]
  PQ455_03775: tRNA-Val [K14237]
  PQ455_08715: tRNA-Val [K14237]
  PQ455_13135: tRNA-Val [K14237]

The pathway described above: Aminoacyl-tRNA biosynthesis - Sphingomonas naphthae
KEGG pathway snap00970
Class: Genetic Information Processing > Translation
